Galactose metabolism in Candidatus Thermokryptus mobilis

Class: Carbohydrate metabolism. Proteins placed by automatic annotation (unreviewed entries).

Other members. Genes: JGI1_00578 (A0A0S4MUV0)
